CDP-diacylglycerol biosynthesis in Ectocarpus siliculosus

Class: Phospholipid metabolism. Proteins placed by automatic annotation (unreviewed entries).

Sub-pathway: CDP-diacylglycerol from sn-glycerol 3-phosphate
Step 3 of 3: phosphatidate cytidylyltransferase (EC 2.7.7.41). Genes: Esi_0184_0032 (D7FP19), Esi_0286_0006 (D7FV14)
  a 1,2-diacyl-sn-glycero-3-phosphate + CTP + H(+) = a CDP-1,2-diacyl-sn-glycerol + diphosphate [RHEA:16229]

Not placed at a step:
Other members. Genes: Esi_0207_0047 (D7FQS1)
